Ascorbate and aldarate metabolism - Pangasianodon hypophthalmus (striped catfish)
KEGG pathway phyp00053
Organism: Pangasianodon hypophthalmus (striped catfish) (Eukaryotes > Animals > Fishes > Siluriformes)
The steps and any description are KEGG's general ones. This genome's genes are matched to them by orthology.
Class: Metabolism > Carbohydrate metabolism

## Ascorbate biosynthesis, animals, glucose-1P => ascorbate (module M00129, partly present)
1) D-Glucose 1-phosphate => UDP-glucose. UTP + D-Glucose 1-phosphate <=> Diphosphate + UDP-glucose (R00289, EC 2.7.7.9). Catalysed by UTP--glucose-1-phosphate uridylyltransferase: 113537365, ugp2b (113545094).
2) UDP-glucose => UDP-glucuronate. UDP-glucose + H2O + 2 NAD+ <=> UDP-glucuronate + 2 NADH + 2 H+ (R00286, EC 1.1.1.22). Catalysed by UDPglucose 6-dehydrogenase: ugdh (113544263).
3) UDP-glucuronate <=> beta-D-Glucuronoside. UDP-glucuronate + ROH <=> UDP + beta-D-Glucuronoside (R01383, EC 2.4.1.17). Catalysed by glucuronosyltransferase: 113525355, 113525880, 113528030, 113531294, 113531432, ugt5e1 (113534863), 113535586.
4) beta-D-Glucuronoside => D-Glucuronate. H2O + beta-D-Glucuronoside <=> D-Glucuronate + Alcohol (R01478, EC 3.2.1.31). Catalysed by beta-glucuronidase: gusb (113531151); klotho: kl (113543436).
5) D-Glucuronate <=> L-Gulonate. L-Gulonate + NADP+ <=> D-Glucuronate + NADPH + H+ (R01481, EC 1.1.1.2). Catalysed by alcohol dehydrogenase (NADP+): akr1a1b (113538367).
6) L-Gulonate <=> L-Gulono-1,4-lactone. L-Gulono-1,4-lactone + H2O <=> L-Gulonate (R02933, EC 3.1.1.17). Catalysed by gluconolactonase: rgn (113538211).
7) L-Gulono-1,4-lactone => Ascorbate. Reaction R03184 then R00647 or R10053. No gene is listed for this step.

## UDP-GlcA biosynthesis, myo-inositol => GlcA => UDP-GlcA (module M00994, partly present)
1) myo-Inositol => D-Glucuronate. myo-Inositol + Oxygen <=> D-Glucuronate + H2O (R01184, EC 1.13.99.1). Catalysed by inositol oxygenase: miox (113527004).
2) D-Glucuronate <=> D-Glucuronate 1-phosphate. ATP + D-Glucuronate <=> ADP + D-Glucuronate 1-phosphate (R01476, EC 2.7.1.43). Catalysed by glucuronokinase: gkup (113533088).
3) D-Glucuronate 1-phosphate => UDP-glucuronate. Reaction R01381. No gene is listed for this step.

## Further reactions
- L-Galactose => L-Galactono-1,4-lactone. L-Galactose + NAD+ <=> L-Galactono-1,4-lactone + NADH + H+ (R07675, EC 1.1.1.122). Catalysed by D-threo-aldose 1-dehydrogenase: hsd17b14 (113527940).
- UDP-glucuronate => D-Glucuronate. UDP-glucuronate + H2O <=> UDP + D-Glucuronate (R08615, EC 2.4.1.17). Catalysed by glucuronosyltransferase: 113525355, 113525880, 113528030, 113531294, 113531432, ugt5e1, 113535586.
- D-Glucuronolactone <=> D-Glucarate. D-Glucuronolactone + NAD+ + 2 H2O <=> D-Glucarate + NADH + H+ (R02957, EC 1.2.1.3). Catalysed by aldehyde dehydrogenase (NAD+): aldh16a1 (113525299), 113532712, 113532713, aldh3a2b (113541532), aldh2 (113542536); aldehyde dehydrogenase family 9 member A1: aldh9a1a.1 (113534319), aldh9a1b (113540404); aldehyde dehydrogenase family 7 member A1: aldh7a1 (113543635).
- 2,5-Dioxopentanoate <=> 2-Oxoglutarate. 2,5-Dioxopentanoate + NADP+ + H2O <=> 2-Oxoglutarate + NADPH + H+ (R00264, EC 1.2.1.3). Catalysed by aldehyde dehydrogenase (NAD+): aldh16a1, 113532712, 113532713, aldh3a2b, aldh2.
